Glycosylphosphatidylinositol (GPI)-anchor biosynthesis - Pieris brassicae (large cabbage white)
KEGG pathway pbx00563
Organism: Pieris brassicae (large cabbage white) (Eukaryotes > Animals > Insects > Lepidoptera)
Genes are placed on KEGG's reference pathway by orthology. The organism may not use every step.
Class: Metabolism > Glycan biosynthesis and metabolism

GPI-anchor remodeling (module M00983, partly present)
1) C22970 => C22971. Reaction R13398. No gene is listed for this step.
2) C22971 => C22963. C22971 + H2O <=> C22963 + Ethanolamine phosphate (R13399, EC 3.1.-.-). Catalysed by ethanolamine phosphate phosphodiesterase: 123707667, PGAP5 (123716433).
3) C22963 => C22964. C22963 + H2O <=> C22964 + Unsaturated fatty acid (R13394, EC 3.1.1.-). Catalysed by post-GPI attachment to proteins factor 3: PGAP3 (123708673).
4) C22964 => C22965. C22964 + Stearoyl-CoA <=> C22965 + CoA (R13396, EC 2.3.1.-). Catalysed by post-GPI attachment to proteins factor 2: PGAP2 (123709037), 123712393.

Further reactions
  1-Phosphatidyl-D-myo-inositol => (GlcNAc)1 (Ino-P)1. UDP-N-acetyl-D-glucosamine + 1-Phosphatidyl-D-myo-inositol <=> UDP + G00143 (R05916, EC 2.4.1.198). Catalysed by phosphatidylinositol N-acetylglucosaminyltransferase subunit A: PIG-A (123711766); phosphatidylinositol N-acetylglucosaminyltransferase subunit P: PIG-P (123710837).
  (GlcNAc)1 (Ino-P)1 => (GlcN)1 (Ino-P)1. G00143 + H2O <=> G00144 + Acetate (R05917, EC 3.5.1.89). Catalysed by N-acetylglucosaminylphosphatidylinositol deacetylase: PIG-L (123712840).
  (GlcN)1 (Ino(acyl)-P)1 => (GlcN)1 (Ino(acyl)-P)1 (Man)1. Dolichyl phosphate D-mannose + G00145 <=> Dolichyl phosphate + G00146 (R05919, EC 2.4.1.-). Catalysed by GPI mannosyltransferase 1 subunit M: PIG-M (123706571).
  (GlcN)1 (Ino(acyl)-P)1 (Man)2 (EtN)1 (P)1 => (GlcN)1 (Ino(acyl)-P)1 (Man)3 (EtN)1 (P)1. Dolichyl phosphate D-mannose + G00148 <=> Dolichyl phosphate + G00149 (R05922, EC 2.4.1.-). Catalysed by GPI mannosyltransferase 3: PIG-B (123715406).
  (GlcN)1 (Ino(acyl)-P)1 (Man)3 (EtN)1 (P)1 => (GlcN)1 (Ino(acyl)-P)1 (Man)3 (EtN)2 (P)2. Phosphatidylethanolamine + G00149 <=> 1,2-Diacyl-sn-glycerol + G13044 (R08107, EC 2.7.-.-). Catalysed by GPI ethanolamine phosphate transferase 2/3 subunit F: PIG-F (123711443).
  (GlcN)1 (Ino(acyl)-P)1 (Man)3 (EtN)2 (P)2 => (GlcN)1 (Ino(acyl)-P)1 (Man)3 (EtN)3 (P)3. Phosphatidylethanolamine + G13044 <=> 1,2-Diacyl-sn-glycerol + G13152 (R12702, EC 2.7.-.-). Catalysed by GPI ethanolamine phosphate transferase 2/3 subunit F: PIG-F; ethanolamine phosphate transferase 2 subunit G: PIG-G (123716151).
  Dolichyl phosphate D-mannose + (GlcN)1 (Ino(acyl)-P)1 (Man)3 (EtN)1 (P)1 => (GlcN)1 (Ino(acyl)-P)1 (Man)4 (EtN)1 (P)1. Dolichyl phosphate D-mannose + G00149 <=> Dolichyl phosphate + G00140 (R07129, EC 2.4.1.-). Catalysed by GPI mannosyltransferase 4: PIG-Z (123714594).
  (GlcN)1 (Ino(acyl)-P)1 (Man)4 (EtN)1 (P)1 + Phosphatidylethanolamine => (GlcN)1 (Ino(acyl)-P)1 (Man)4 (EtN)2 (P)2. Phosphatidylethanolamine + G00140 <=> 1,2-Diacyl-sn-glycerol + G00141 (R05923, EC 2.7.-.-). Catalysed by GPI ethanolamine phosphate transferase 2/3 subunit F: PIG-F.
  (GlcN)1 (Ino(acyl)-P)1 (Man)4 (EtN)2 (P)2 + Phosphatidylethanolamine => (GlcN)1 (Ino(acyl)-P)1 (Man)4 (EtN)3 (P)3. Phosphatidylethanolamine + G00141 <=> 1,2-Diacyl-sn-glycerol + G00151 (R05924, EC 2.7.-.-). Catalysed by GPI ethanolamine phosphate transferase 2/3 subunit F: PIG-F; ethanolamine phosphate transferase 2 subunit G: PIG-G.
  C22966 => C22967. C22966 + H2O <=> C22967 + Unsaturated fatty acid (R13395, EC 3.1.1.-). Catalysed by post-GPI attachment to proteins factor 3: PGAP3.

Other genes on the map
  PIG-K (123712967): putative GPI-anchor transamidase [K05290]
  PIG-T (123716197): GPI transamidase component PIG-T [K05292]
  PIG-U (123716555): phosphatidylinositol glycan anchor biosynthesis class U protein [K05293]
